Tyrosine metabolism in Thermanaerothrix daxensis GNS 1
Subsystem of EMBL GEMs Thermanaerothrix daxensis GNS 1, a genome-scale metabolic model of Thermanaerothrix daxensis GNS 1. It holds 4 reactions and 3 genes.
The model file names no subsystems; reactions are grouped by the subsystem or pathway that their identifiers have in BiGG, VMH, KEGG or MetaCyc, so a group may be only a fragment of its pathway.

1. 4 carboxy 2 hydroxymuconate 6 semialdehyde dehydrogenase, EC 1.2.1.60
   H2O + NAD+ + 2-Hydroxy-5-carboxymethylmuconate-Semialdehyde → 2 H+ + NADH + 5-Carboxymethyl-2-hydroxymuconate  (cytosol)

2. 5 carboxymethyl 2 hydroxymuconate delta isomerase, EC 5.3.3.10
   5-Carboxymethyl-2-hydroxymuconate → 5-Carboxy-2-oxohept-3-enedioate  (cytosol)

3. 2-hydroxyhepta-2,4-diene-1,7-dioate isomerase
   2-Hydroxyhepta-2-4-dienedioate ⇌ 2-Oxohept-3-ene-1,7-dioate  (cytosol)
   Genes: WP_054520680.1 or WP_054521151.1

4. 2-oxo-hept-3-ene-1,7-dioate hydratase, EC 4.2.1.-
   H2O + 2-Oxohept-3-ene-1,7-dioate → 2,4-Dihydroxyhept-2-enedioate  (cytosol)
   Genes: WP_054520866.1

Genes: WP_054520680.1, WP_054521151.1, WP_054520866.1